Chromatin organisation > post-translational histone modification > PRC1 bifunctional histone ubiquitination and methylation reader complex > associated factors > regulatory protein (VAL)
Triticum dicoccoides, MapMan bin assignment (PLAZA 5.0)

Identifier: 12.3.6.2.3
Parent bin: Chromatin organisation > post-translational histone modification > PRC1 bifunctional histone ubiquitination and methylation reader complex > associated factors

Genes assigned to this bin (4):
- LOC119362401 (B3 domain-containing protein Os07g0679700-like)
- LOC119363322 (B3 domain-containing protein Os07g0563300-like)
- LOC119353280 (B3 domain-containing protein Os07g0679700-like)
- TRIDC2AG026430
